External stimuli response > temperature > heat response > organellar chaperone (Clp-p/Clp-m)
Lactuca sativa, MapMan bin assignment (PLAZA 5.0)

Identifier: 26.4.2.4
Parent bin: External stimuli response > temperature > heat response

Genes assigned to this bin (2):
- Lsat_1_v5_gn_2_87921
- Lsat_1_v5_gn_3_21960
